One subsystem of Gemmobacter-aquarius (paromita98/RECONSTRUCTION-OF-GENOME-SCALE-METABOLIC-MODEL), a genome-scale metabolic model of Paragemmobacter aquarius: 34 reactions and 1 gene.

reaction | equation | compartment | EC | gene rule | PMID
sn-Glycerol-3-phosphate:NAD+ 2-oxidoreductase | H+ + NADH + Glycerone-phosphate => NAD + Glycerol-3-phosphate | cytosol | 1.1.1.8 | NZ_CP028918_1_3595966_3595028 | -
sn-Glycerol-3-phosphate:NADP+ 2-oxidoreductase | H+ + NADPH + Glycerone-phosphate => NADP + Glycerol-3-phosphate | cytosol | 1.1.1.94 | NZ_CP028918_1_3595966_3595028 | -
Acyl-CoA:2-acyl-sn-glycerol-3-phosphate O-acyltransferase | Acyl-CoA + 2-Acyl-sn-glycerol 3-phosphate => H+ + CoA + 1,2-diacyl-sn-glycerol 3-phosphate | cytosol | 2.3.1.51 | - | -
CTP:phosphatidate cytidyltransferase | CTP + 1,2-diacyl-sn-glycerol 3-phosphate <=> PPi + H+ + CDP-diacylglycerol | cytosol | 2.7.7.41 | - | -
1-tetradecanoyl-sn-glycerol 3-phosphate O-acyltransferase (n-C12:0) | H+ + Dodecanoyl-ACP + 1-dodecanoyl-sn-glycerol 3-phosphate => ACP + 1,2-didodecanoyl-sn-glycerol 3-phosphate | cytosol | 2.3.1.51 | - | -
1-tetradecanoyl-sn-glycerol 3-phosphate O-acyltransferase (n-C14:0) | H+ + Myristoyl-ACP + 1-tetradecanoyl-sn-glycerol 3-phosphate <=> ACP + 1,2-ditetradecanoyl-sn-glycerol 3-phosphate | cytosol | 2.3.1.51 | - | -
CDP-diacylglycerol synthetase (n-C14:0) | CTP + 1,2-ditetradecanoyl-sn-glycerol 3-phosphate => PPi + H+ + CDP-1,2-ditetradecanoylglycerol | cytosol | 2.7.7.41 | - | -
CDP-diacylglycerol synthetase (n-C12:0) | CTP + 1,2-didodecanoyl-sn-glycerol 3-phosphate => PPi + H+ + CDP-1,2-didodecanoylglycerol | cytosol | 2.7.7.41 | - | -
1-tetradec-7-enoyl-sn-glycerol 3-phosphate O-acyltransferase (n-C14:1) | Tetradecenoyl-ACP + 1-tetradec-7-enoyl-sn-glycerol 3-phosphate => ACP + 1,2-ditetradec-7-enoyl-sn-glycerol 3-phosphate | cytosol | 2.3.1.51 | - | -
CDP-diacylglycerol synthetase (n-C14:1) | CTP + 1,2-ditetradec-7-enoyl-sn-glycerol 3-phosphate => PPi + H+ + CDP-1,2-ditetradec-7-enoylglycerol | cytosol | 2.7.7.41 | - | -
1-hexadecanoyl-sn-glycerol 3-phosphate O-acyltransferase (n-C16:0) | Palmitoyl-ACP + 1-hexadecanoyl-sn-glycerol 3-phosphate => ACP + 1,2-dihexadecanoyl-sn-glycerol 3-phosphate | cytosol | 2.3.1.51 | - | -
CDP-diacylglycerol synthetase (n-C16:0) | CTP + 1,2-dihexadecanoyl-sn-glycerol 3-phosphate => PPi + H+ + CDP-1,2-dihexadecanoylglycerol | cytosol | 2.7.7.41 | - | -
1-hexadec-7-enoyl-sn-glycerol 3-phosphate O-acyltransferase (n-C16:1) | Hexadecenoyl-ACP + 1-hexadec-9-enoyl-sn-glycerol 3-phosphate => ACP + 1,2-dihexadec-9-enoyl-sn-glycerol 3-phosphate | cytosol | 2.3.1.51 | - | -
CDP-diacylglycerol synthetase (n-C16:1) | CTP + 1,2-dihexadec-9-enoyl-sn-glycerol 3-phosphate => PPi + H+ + CDP-1,2-dihexadec-9-enoylglycerol | cytosol | 2.7.7.41 | - | -
1-octadecanoyl-sn-glycerol 3-phosphate O-acyltransferase (n-C18:0) | H+ + Octadecanoyl-ACP + 1-octadecanoyl-sn-glycerol 3-phosphate => ACP + 1,2-dioctadecanoyl-sn-glycerol 3-phosphate | cytosol | 2.3.1.51 | - | -
CDP-diacylglycerol synthetase (n-C18:0) | CTP + 1,2-dioctadecanoyl-sn-glycerol 3-phosphate => PPi + H+ + CDP-1,2-dioctadecanoylglycerol | cytosol | 2.7.7.41 | - | -
1-octadec-7-enoyl-sn-glycerol 3-phosphate O-acyltransferase (n-C18:1) | Octadecenoyl-ACP + 1-octadec-11-enoyl-sn-glycerol 3-phosphate => ACP + 1,2-dioctadec-11-enoyl-sn-glycerol 3-phosphate | cytosol | 2.3.1.51 | - | -
CDP-diacylglycerol synthetase (n-C18:1) | CTP + 1,2-dioctadec-11-enoyl-sn-glycerol 3-phosphate => PPi + H+ + CDP-1,2-dioctadec-11-enoylglycerol | cytosol | 2.7.7.41 | - | -
palmitoyl-1-acylglycerol-3-phosphate O-acyltransferase | Palmitoyl-CoA + 1-hexadecanoyl-sn-glycerol 3-phosphate => CoA + 1,2-dihexadecanoyl-sn-glycerol 3-phosphate | cytosol | 2.3.1.51 | - | -
myristoyl-1-acylglycerol-3-phosphate O-acyltransferase | H+ + Myristoyl-CoA + 1-tetradecanoyl-sn-glycerol 3-phosphate => CoA + 1,2-ditetradecanoyl-sn-glycerol 3-phosphate | cytosol | 2.3.1.51 | - | -
stearoyl-1-acylglycerol-3-phosphate O-acyltransferase | H+ + strcoa + 1-octadecanoyl-sn-glycerol 3-phosphate => CoA + 1,2-dioctadecanoyl-sn-glycerol 3-phosphate | cytosol | 2.3.1.51 | - | -
isoheptadecanoyl-1-acylglycerol-3-phosphate O-acyltransferase | fa11coa + 1-isoheptadecanoyl-sn-glycerol 3-phosphate => H+ + CoA + 1,2-diisoheptadecanoyl-sn-glycerol 3-phosphate | cytosol | 2.3.1.51 | - | -
isoheptadecanoyl-phosphatidate cytidylyltransferase | CTP + 1,2-diisoheptadecanoyl-sn-glycerol 3-phosphate <=> PPi + H+ + CDP-1,2-diisoheptadecanoylglycerol | cytosol | 2.7.7.41 | - | -
anteisoheptadecanoyl-1-acylglycerol-3-phosphate O-acyltransferase | fa12coa + 1-anteisoheptadecanoyl-sn-glycerol 3-phosphate => H+ + CoA + 1,2-dianteisoheptadecanoyl-sn-glycerol 3-phosphate | cytosol | 2.3.1.51 | - | -
anteisoheptadecanoyl-phosphatidate cytidylyltransferase | CTP + 1,2-dianteisoheptadecanoyl-sn-glycerol 3-phosphate <=> PPi + H+ + CDP-1,2-dianteisoheptadecanoylglycerol | cytosol | 2.7.7.41 | - | -
isotetradecanoyl-1-acylglycerol-3-phosphate O-acyltransferase | fa1coa + 1-isotetradecanoyl-sn-glycerol 3-phosphate => H+ + CoA + 1,2-diisotetradecanoyl-sn-glycerol 3-phosphate | cytosol | 2.3.1.51 | - | -
isotetradecanoyl-phosphatidate cytidylyltransferase | CTP + 1,2-diisotetradecanoyl-sn-glycerol 3-phosphate <=> PPi + H+ + CDP-1,2-diisotetradecanoylglycerol | cytosol | 2.7.7.41 | - | -
isopentadecanoyl-1-acylglycerol-3-phosphate O-acyltransferase | fa3coa + 1-isopentadecanoyl-sn-glycerol 3-phosphate => H+ + CoA + 1,2-diisopentadecanoyl-sn-glycerol 3-phosphate | cytosol | 2.3.1.51 | - | -
isopentadecanoyl-phosphatidate cytidylyltransferase | CTP + 1,2-diisopentadecanoyl-sn-glycerol 3-phosphate <=> PPi + H+ + CDP-1,2-diisopentadecanoylglycerol | cytosol | 2.7.7.41 | - | -
anteisopentadecanoyl-1-acylglycerol-3-phosphate O-acyltransferase | fa4coa + 1-anteisopentadecanoyl-sn-glycerol 3-phosphate => H+ + CoA + 1,2-dianteisopentadecanoyl-sn-glycerol 3-phosphate | cytosol | 2.3.1.51 | - | -
anteisopentadecanoyl-phosphatidate cytidylyltransferase | CTP + 1,2-dianteisopentadecanoyl-sn-glycerol 3-phosphate <=> PPi + H+ + CDP-1,2-dianteisopentadecanoylglycerol | cytosol | 2.7.7.41 | - | -
isohexadecanoyl-1-acylglycerol-3-phosphate O-acyltransferase | fa6coa + 1-isohexadecanoyl-sn-glycerol 3-phosphate => H+ + CoA + 1,2-diisohexadecanoyl-sn-glycerol 3-phosphate | cytosol | 2.3.1.51 | - | -
isohexadecanoyl-phosphatidate cytidylyltransferase | CTP + 1,2-diisohexadecanoyl-sn-glycerol 3-phosphate <=> PPi + H+ + CDP-1,2-diisohexadecanoylglycerol | cytosol | 2.7.7.41 | - | -
CDP-2-O-(3'-hydroxy)geranyl-3-O-geranyl-sn-glycerol synthase | CTP + 2-O-(3’-hydroxy)geranyl-3-O-geranyl-sn-glycerol => PPi + CDP-2-O-(3’-hydroxy)geranyl-3-O-geranyl-sn-glycerol | cytosol | 2.7.7.41 | - | -

Subsystem: CDP-diacylglycerol biosynthesis III